# Caffeine metabolism - Macrotis lagotis (bilby)
KEGG pathway mlao00232
Organism: Macrotis lagotis (bilby) (Eukaryotes > Animals > Mammals > other Metatheria)
Derived from the reference map by orthology, which does not show that the pathway is active here.
Only part of this genome's gene assignments is listed here.
Class: Metabolism > Biosynthesis of other secondary metabolites

## Reactions
- Caffeine => 1,7-Dimethylxanthine. Caffeine + NADPH + Oxygen + H+ <=> 1,7-Dimethylxanthine + NADP+ + Formaldehyde + H2O (R07939, EC 1.14.14.1). Catalysed by cytochrome P450 family 1 subfamily A2: 141520837.
- 1-Methylxanthine => 1-Methyluric acid. 1-Methylxanthine + H2O + Oxygen <=> 1-Methyluric acid + Hydrogen peroxide (R07942, EC 1.17.3.2). Catalysed by xanthine dehydrogenase/oxidase: XDH (141504574).
- 1,3,7-Trimethyluric acid => 3,6,8-Trimethylallantoin. 1,3,7-Trimethyluric acid + Oxygen + 2 H2O <=> 3,6,8-Trimethylallantoin + CO2 + Hydrogen peroxide (R07981, EC 1.7.3.3). Catalysed by urate oxidase: 141512683.
- 1,7-Dimethylxanthine <=> 1-Methylxanthine (R07943, EC 1.14.14.1). Catalysed by cytochrome P450 family 1 subfamily A2: 141520837.
- 1,7-Dimethylxanthine <=> 1,7-Dimethyluric acid (R07945, EC 1.14.14.1). Catalysed by cytochrome P450 family 1 subfamily A2: 141520837.
- 1,7-Dimethylxanthine => 1,7-Dimethyluric acid. 1,7-Dimethylxanthine + Oxygen + H2O <=> 1,7-Dimethyluric acid + Hydrogen peroxide (R07977, EC 1.17.3.2). Catalysed by xanthine dehydrogenase/oxidase: XDH.
- Theobromine => 3,7-Dimethyluric acid. Theobromine + H2O + Oxygen <=> 3,7-Dimethyluric acid + Hydrogen peroxide (R07978, EC 1.17.3.2). Catalysed by xanthine dehydrogenase/oxidase: XDH.
- 7-Methylxanthine => 7-Methyluric acid. 7-Methylxanthine + Oxygen + H2O <=> 7-Methyluric acid + Hydrogen peroxide (R07979, EC 1.17.3.2). Catalysed by xanthine dehydrogenase/oxidase: XDH.
